5-phospho-alpha-D-ribose 1-diphosphate biosynthesis in Candidatus Sulfurimonas marisnigri

Class: Metabolic intermediate biosynthesis. Proteins placed by automatic annotation (unreviewed entries).

Sub-pathway: 5-phospho-alpha-D-ribose 1-diphosphate from D-ribose 5-phosphate (route I)
Step 1 of 1: ribose-phosphate diphosphokinase (EC 2.7.6.1). Genes: prs (HUE87_09830, A0A7S7LZ81)
  D-ribose 5-phosphate + ATP = 5-phospho-alpha-D-ribose 1-diphosphate + AMP + H(+) [RHEA:15609]
